Fructose and mannose metabolism in Paeniclostridium sordellii AM370
Subsystem of AGORA2 Paeniclostridium sordellii AM370, a genome-scale metabolic model of Paeniclostridium sordellii AM370, version 2.01. It holds 5 reactions and 5 genes.
Reactions are grouped by the subsystem they have in other AGORA2 strains.

1. D-Fructose 1-Phosphate D-Glyceraldehyde-3-Phosphate-Lyase (FBA2), EC 4.1.2.13
   D-Fructose 1-phosphate ⇌ Dihydroxyacetone phosphate + D-Glyceraldehyde  (cytoplasm)
   Genes: Paeniclostridium_sordellii_AM370__.RAST.CDS.3139

2. L-fucose isomerase (FCI), EC 5.3.1.25
   L-fucose ⇌ L-fuculose  (cytoplasm)
   Genes: Paeniclostridium_sordellii_AM370__.RAST.CDS.1714

3. L-fuculokinase (FCLK), EC 2.7.1.51
   ATP + L-fuculose → ADP + L-Fuculose 1-phosphate + H+  (cytoplasm)
   Genes: Paeniclostridium_sordellii_AM370__.RAST.CDS.1715

4. Alpha-galactosidase (EC 3.2.1.22) (MANA4)
   H2O + mannotriose (beta-1,4) ⇌ D-Galactose + Melibiose  (cytoplasm)
   Genes: Paeniclostridium_sordellii_AM370__.RAST.CDS.974

5. Phosphomannomutase (PMANM), EC 5.4.2.8
   D-Mannose 1-phosphate ⇌ D-Mannose 6-phosphate  (cytoplasm)
   Genes: Paeniclostridium_sordellii_AM370__.RAST.CDS.3003